Pyridoxine 5'-phosphate biosynthesis in Melanocharis versteri

Class: Cofactor biosynthesis. Proteins placed by automatic annotation (unreviewed entries).

Sub-pathway: pyridoxine 5'-phosphate from D-erythrose 4-phosphate
Step 3 of 5: phosphoserine transaminase (EC 2.6.1.52). Genes: Psat1 (MELVER_R03013, A0A7K7ZTK5)
  O-phospho-L-serine + 2-oxoglutarate = 3-phosphooxypyruvate + L-glutamate [RHEA:14329]
